Vesicle trafficking > post-Golgi trafficking > vesicle tethering > RAB-GTPase activities > F-class RAB GTPase
Avicennia marina, MapMan bin assignment (PLAZA 5.0)

Identifier: 22.3.4.1.6
Parent bin: Vesicle trafficking > post-Golgi trafficking > vesicle tethering > RAB-GTPase activities

Genes assigned to this bin (4):
MSTRG.385, MSTRG.7580, MSTRG.3667, MSTRG.16327
